# Protein biosynthesis > mRNA quality control > NMD Nonsense-Mediated Decay > eRF1-eRF3 aberrant mRNA detection complex

Organism: Glycine max
Source: MapMan bin assignment (PLAZA 5.0)

Protein biosynthesis > mRNA quality control > NMD Nonsense-Mediated Decay > eRF1-eRF3 aberrant mRNA detection complex > component eRF1 (5):
- LOC100813343 (eukaryotic peptide chain release factor subunit 1-3)
- LOC106796341 (eukaryotic peptide chain release factor subunit 1-3)
- LOC100786788 (eukaryotic peptide chain release factor subunit 1-3)
- Glyma.09G166000
- LOC100775731 (eukaryotic peptide chain release factor subunit 1-3)

Protein biosynthesis > mRNA quality control > NMD Nonsense-Mediated Decay > eRF1-eRF3 aberrant mRNA detection complex > GTPase component eRF3 (2):
- LOC100784412 (elongation factor 1-alpha)
- LOC100793653 (elongation factor 1-alpha)

Identifier: 17.3.2.1
Parent bin: Protein biosynthesis > mRNA quality control > NMD Nonsense-Mediated Decay
Child terms with annotated genes: Protein biosynthesis > mRNA quality control > NMD Nonsense-Mediated Decay > eRF1-eRF3 aberrant mRNA detection complex > component eRF1 (5); Protein biosynthesis > mRNA quality control > NMD Nonsense-Mediated Decay > eRF1-eRF3 aberrant mRNA detection complex > GTPase component eRF3 (2)
